Kluyveromyces_lactis (Yeast-Species-GEMs, models): Biosynthesis of secondary metabolites (part 4 of 4)
Organism: Kluyveromyces lactis
590 reactions and 282 genes.

461. 1-acyl-sn-glycerol-3-phosphate acyltransferase (1-16:0, 2-18:1), lipid particle (r_2340), EC 2.3.1.51, 3.1.1.3
   oleoyl-CoA + 1-acyl-sn-glycerol 3-phosphate (16:0) => CoA + phosphatidate (1-16:0, 2-18:1)  (lipid particle)
   Genes: SLC1 or TGL4 or TGL5

462. glycerol-3-phosphate acyltransferase (16:1), lipid particle (r_2317), EC 2.3.1.15, 2.3.1.42
   glycerol 3-phosphate + palmitoleoyl-CoA(4-) => CoA + 1-acyl-sn-glycerol 3-phosphate (16:1)  (lipid particle)
   Genes: GPT2

463. 1-acyl-sn-glycerol-3-phosphate acyltransferase (1-16:1, 2-18:1), lipid particle (r_2341), EC 2.3.1.51, 3.1.1.3
   oleoyl-CoA + 1-acyl-sn-glycerol 3-phosphate (16:1) => CoA + phosphatidate (1-16:1, 2-18:1)  (lipid particle)
   Genes: SLC1 or TGL4 or TGL5

464. glycerol-3-phosphate acyltransferase (18:0), lipid particle (r_2318), EC 2.3.1.15, 2.3.1.42
   glycerol 3-phosphate + stearoyl-CoA => CoA + 1-acyl-sn-glycerol 3-phosphate (18:0)  (lipid particle)
   Genes: GPT2

465. 1-acyl-sn-glycerol-3-phosphate acyltransferase (1-18:0, 2-18:1), lipid particle (r_2342), EC 2.3.1.51, 3.1.1.3
   oleoyl-CoA + 1-acyl-sn-glycerol 3-phosphate (18:0) => CoA + phosphatidate (1-18:0, 2-18:1)  (lipid particle)
   Genes: SLC1 or TGL4 or TGL5

466. glycerol-3-phosphate acyltransferase (18:1), lipid particle (r_2319), EC 2.3.1.15, 2.3.1.42
   glycerol 3-phosphate + oleoyl-CoA => CoA + 1-acyl-sn-glycerol 3-phosphate (18:1)  (lipid particle)
   Genes: GPT2

467. 1-acyl-sn-glycerol-3-phosphate acyltransferase (1-18:1, 2-18:1), lipid particle (r_2343), EC 2.3.1.51, 3.1.1.3
   oleoyl-CoA + 1-acyl-sn-glycerol 3-phosphate (18:1) => CoA + phosphatidate (1-18:1, 2-18:1)  (lipid particle)
   Genes: SLC1 or TGL4 or TGL5

468. dihydroxyacetone phosphate acyltransferase (16:0), lipid particle (r_2320), EC 2.3.1.15, 2.3.1.42
   dihydroxyacetone phosphate + palmitoyl-CoA => CoA + acylglycerone phosphate (16:0)  (lipid particle)
   Genes: GPT2

469. dihydroxyacetone phosphate acyltransferase (16:1), lipid particle (r_2321), EC 2.3.1.15, 2.3.1.42
   dihydroxyacetone phosphate + palmitoleoyl-CoA(4-) => CoA + acylglycerone phosphate (16:1)  (lipid particle)
   Genes: GPT2

470. dihydroxyacetone phosphate acyltransferase (18:0), lipid particle (r_2322), EC 2.3.1.15, 2.3.1.42
   dihydroxyacetone phosphate + stearoyl-CoA => CoA + acylglycerone phosphate (18:0)  (lipid particle)
   Genes: GPT2

471. dihydroxyacetone phosphate acyltransferase (18:1), lipid particle (r_2323), EC 2.3.1.15, 2.3.1.42
   dihydroxyacetone phosphate + oleoyl-CoA => CoA + acylglycerone phosphate (18:1)  (lipid particle)
   Genes: GPT2

472. CDP-diacylglycerol synthase (1-16:0, 2-16:1), mitochondrial membrane (r_2440), EC 2.7.7.41
   phosphatidate (1-16:0, 2-16:1) + CTP + H+ <=> diphosphate + CDP-diacylglycerol (1-16:0, 2-16:1)  (mitochondrial membrane)
   Genes: CDS1

473. CDP-diacylglycerol synthase (1-16:1, 2-16:1), mitochondrial membrane (r_2441), EC 2.7.7.41
   CTP + H+ + phosphatidate (1-16:1, 2-16:1) <=> diphosphate + CDP-diacylglycerol (1-16:1, 2-16:1)  (mitochondrial membrane)
   Genes: CDS1

474. CDP-diacylglycerol synthase (1-18:0, 2-16:1), mitochondrial membrane (r_2442), EC 2.7.7.41
   CTP + H+ + phosphatidate (1-18:0, 2-16:1) <=> diphosphate + CDP-diacylglycerol (1-18:0, 2-16:1)  (mitochondrial membrane)
   Genes: CDS1

475. CDP-diacylglycerol synthase (1-18:1, 2-16:1), mitochondrial membrane (r_2443), EC 2.7.7.41
   CTP + H+ + phosphatidate (1-18:1, 2-16:1) <=> diphosphate + CDP-diacylglycerol (1-18:1, 2-16:1)  (mitochondrial membrane)
   Genes: CDS1

476. CDP-diacylglycerol synthase (1-16:0, 2-18:1), mitochondrial membrane (r_2444), EC 2.7.7.41
   CTP + H+ + phosphatidate (1-16:0, 2-18:1) <=> diphosphate + CDP-diacylglycerol (1-16:0, 2-18:1)  (mitochondrial membrane)
   Genes: CDS1

477. CDP-diacylglycerol synthase (1-16:1, 2-18:1), mitochondrial membrane (r_2445), EC 2.7.7.41
   CTP + H+ + phosphatidate (1-16:1, 2-18:1) <=> diphosphate + CDP-diacylglycerol (1-16:1, 2-18:1)  (mitochondrial membrane)
   Genes: CDS1

478. PS decarboxylase (1-16:0, 2-16:1), mitochondrial membrane (r_2464), EC 4.1.1.65
   H+ + phosphatidyl-L-serine (1-16:0, 2-16:1) => CO2 + phosphatidylethanolamine (1-16:0, 2-16:1)  (mitochondrial membrane)
   Genes: PSD1

479. PS decarboxylase (1-16:1, 2-16:1), mitochondrial membrane (r_2465), EC 4.1.1.65
   H+ + phosphatidyl-L-serine (1-16:1, 2-16:1) => CO2 + phosphatidylethanolamine (1-16:1, 2-16:1)  (mitochondrial membrane)
   Genes: PSD1

480. PS decarboxylase (1-18:0, 2-16:1), mitochondrial membrane (r_2466), EC 4.1.1.65
   H+ + phosphatidyl-L-serine (1-18:0, 2-16:1) => CO2 + phosphatidylethanolamine (1-18:0, 2-16:1)  (mitochondrial membrane)
   Genes: PSD1

481. PS decarboxylase (1-18:1, 2-16:1), mitochondrial membrane (r_2467), EC 4.1.1.65
   H+ + phosphatidyl-L-serine (1-18:1, 2-16:1) => CO2 + phosphatidylethanolamine (1-18:1, 2-16:1)  (mitochondrial membrane)
   Genes: PSD1

482. PS decarboxylase (1-16:0, 2-18:1), mitochondrial membrane (r_2468), EC 4.1.1.65
   H+ + phosphatidyl-L-serine (1-16:0, 2-18:1) => CO2 + phosphatidylethanolamine (1-16:0, 2-18:1)  (mitochondrial membrane)
   Genes: PSD1

483. PS decarboxylase (1-16:1, 2-18:1), mitochondrial membrane (r_2469), EC 4.1.1.65
   H+ + phosphatidyl-L-serine (1-16:1, 2-18:1) => CO2 + phosphatidylethanolamine (1-16:1, 2-18:1)  (mitochondrial membrane)
   Genes: PSD1

484. PS decarboxylase (1-18:0, 2-18:1), mitochondrial membrane (r_2470), EC 4.1.1.65
   H+ + phosphatidyl-L-serine (1-18:0, 2-18:1) => CO2 + phosphatidylethanolamine (1-18:0, 2-18:1)  (mitochondrial membrane)
   Genes: PSD1

485. PS decarboxylase (1-18:1, 2-18:1), mitochondrial membrane (r_2471), EC 4.1.1.65
   H+ + phosphatidyl-L-serine (1-18:1, 2-18:1) => CO2 + phosphatidylethanolamine (1-18:1, 2-18:1)  (mitochondrial membrane)
   Genes: PSD1

486. PS decarboxylase (1-16:0, 2-16:1), Golgi membrane (r_2472), EC 4.1.1.65
   phosphatidyl-L-serine (1-16:0, 2-16:1) + H+ => CO2 + phosphatidylethanolamine (1-16:0, 2-16:1)  (Golgi membrane)
   Genes: PSD2

487. PS decarboxylase (1-16:1, 2-16:1), Golgi membrane (r_2473), EC 4.1.1.65
   H+ + phosphatidyl-L-serine (1-16:1, 2-16:1) => CO2 + phosphatidylethanolamine (1-16:1, 2-16:1)  (Golgi membrane)
   Genes: PSD2

488. PS decarboxylase (1-18:0, 2-16:1), Golgi membrane (r_2474), EC 4.1.1.65
   H+ + phosphatidyl-L-serine (1-18:0, 2-16:1) => CO2 + phosphatidylethanolamine (1-18:0, 2-16:1)  (Golgi membrane)
   Genes: PSD2

489. PS decarboxylase (1-18:1, 2-16:1), Golgi membrane (r_2475), EC 4.1.1.65
   H+ + phosphatidyl-L-serine (1-18:1, 2-16:1) => CO2 + phosphatidylethanolamine (1-18:1, 2-16:1)  (Golgi membrane)
   Genes: PSD2

490. PS decarboxylase (1-16:0, 2-18:1), Golgi membrane (r_2476), EC 4.1.1.65
   H+ + phosphatidyl-L-serine (1-16:0, 2-18:1) => CO2 + phosphatidylethanolamine (1-16:0, 2-18:1)  (Golgi membrane)
   Genes: PSD2

491. PS decarboxylase (1-16:1, 2-18:1), Golgi membrane (r_2477), EC 4.1.1.65
   H+ + phosphatidyl-L-serine (1-16:1, 2-18:1) => CO2 + phosphatidylethanolamine (1-16:1, 2-18:1)  (Golgi membrane)
   Genes: PSD2

492. PS decarboxylase (1-18:0, 2-18:1), Golgi membrane (r_2478), EC 4.1.1.65
   H+ + phosphatidyl-L-serine (1-18:0, 2-18:1) => CO2 + phosphatidylethanolamine (1-18:0, 2-18:1)  (Golgi membrane)
   Genes: PSD2

493. PS decarboxylase (1-18:1, 2-18:1), Golgi membrane (r_2479), EC 4.1.1.65
   H+ + phosphatidyl-L-serine (1-18:1, 2-18:1) => CO2 + phosphatidylethanolamine (1-18:1, 2-18:1)  (Golgi membrane)
   Genes: PSD2

494. PS decarboxylase (1-16:0, 2-16:1), vacuolar membrane (r_2480), EC 4.1.1.65
   phosphatidyl-L-serine (1-16:0, 2-16:1) + H+ => CO2 + phosphatidylethanolamine (1-16:0, 2-16:1)  (vacuolar membrane)
   Genes: PSD2

495. PS decarboxylase (1-16:1, 2-16:1), vacuolar membrane (r_2481), EC 4.1.1.65
   H+ + phosphatidyl-L-serine (1-16:1, 2-16:1) => CO2 + phosphatidylethanolamine (1-16:1, 2-16:1)  (vacuolar membrane)
   Genes: PSD2

496. PS decarboxylase (1-18:0, 2-16:1), vacuolar membrane (r_2482), EC 4.1.1.65
   H+ + phosphatidyl-L-serine (1-18:0, 2-16:1) => CO2 + phosphatidylethanolamine (1-18:0, 2-16:1)  (vacuolar membrane)
   Genes: PSD2

497. PS decarboxylase (1-18:1, 2-16:1), vacuolar membrane (r_2483), EC 4.1.1.65
   H+ + phosphatidyl-L-serine (1-18:1, 2-16:1) => CO2 + phosphatidylethanolamine (1-18:1, 2-16:1)  (vacuolar membrane)
   Genes: PSD2

498. PS decarboxylase (1-16:0, 2-18:1), vacuolar membrane (r_2484), EC 4.1.1.65
   H+ + phosphatidyl-L-serine (1-16:0, 2-18:1) => CO2 + phosphatidylethanolamine (1-16:0, 2-18:1)  (vacuolar membrane)
   Genes: PSD2

499. PS decarboxylase (1-16:1, 2-18:1), vacuolar membrane (r_2485), EC 4.1.1.65
   H+ + phosphatidyl-L-serine (1-16:1, 2-18:1) => CO2 + phosphatidylethanolamine (1-16:1, 2-18:1)  (vacuolar membrane)
   Genes: PSD2

500. PS decarboxylase (1-18:0, 2-18:1), vacuolar membrane (r_2486), EC 4.1.1.65
   H+ + phosphatidyl-L-serine (1-18:0, 2-18:1) => CO2 + phosphatidylethanolamine (1-18:0, 2-18:1)  (vacuolar membrane)
   Genes: PSD2

501. PS decarboxylase (1-18:1, 2-18:1), vacuolar membrane (r_2487), EC 4.1.1.65
   H+ + phosphatidyl-L-serine (1-18:1, 2-18:1) => CO2 + phosphatidylethanolamine (1-18:1, 2-18:1)  (vacuolar membrane)
   Genes: PSD2

502. PC phospholipase D (1-16:0, 2-16:1), cell envelope (r_3104), EC 3.1.4.4
   phosphatidylcholine (1-16:0, 2-16:1) + H2O => choline + H+ + phosphatidate (1-16:0, 2-16:1)  (cell envelope)
   Genes: SPO14

503. PC phospholipase D (1-16:1, 2-16:1), cell envelope (r_3105), EC 3.1.4.4
   H2O + phosphatidylcholine (1-16:1, 2-16:1) => choline + H+ + phosphatidate (1-16:1, 2-16:1)  (cell envelope)
   Genes: SPO14

504. PC phospholipase D (1-18:0, 2-16:1), cell envelope (r_3106), EC 3.1.4.4
   H2O + phosphatidylcholine (1-18:0, 2-16:1) => choline + H+ + phosphatidate (1-18:0, 2-16:1)  (cell envelope)
   Genes: SPO14

505. PC phospholipase D (1-18:1, 2-16:1), cell envelope (r_3107), EC 3.1.4.4
   H2O + phosphatidylcholine (1-18:1, 2-16:1) => choline + H+ + phosphatidate (1-18:1, 2-16:1)  (cell envelope)
   Genes: SPO14

506. PC phospholipase D (1-16:0, 2-18:1), cell envelope (r_3108), EC 3.1.4.4
   H2O + phosphatidylcholine (1-16:0, 2-18:1) => choline + H+ + phosphatidate (1-16:0, 2-18:1)  (cell envelope)
   Genes: SPO14

507. PC phospholipase D (1-16:1, 2-18:1), cell envelope (r_3109), EC 3.1.4.4
   H2O + phosphatidylcholine (1-16:1, 2-18:1) => choline + H+ + phosphatidate (1-16:1, 2-18:1)  (cell envelope)
   Genes: SPO14

508. PC phospholipase D (1-18:0, 2-18:1), cell envelope (r_3110), EC 3.1.4.4
   H2O + phosphatidylcholine (1-18:0, 2-18:1) => choline + H+ + phosphatidate (1-18:0, 2-18:1)  (cell envelope)
   Genes: SPO14

509. PC phospholipase D (1-18:1, 2-18:1), cell envelope (r_3111), EC 3.1.4.4
   H2O + phosphatidylcholine (1-18:1, 2-18:1) => choline + H+ + phosphatidate (1-18:1, 2-18:1)  (cell envelope)
   Genes: SPO14

510. DGPP phosphatase (1-16:0, 2-16:1), vacuolar membrane (r_3224), EC 3.1.3.4, 3.1.3.81
   H2O + 1,2-diacylglycerol 3-diphosphate (1-16:0, 2-16:1) => phosphatidate (1-16:0, 2-16:1) + phosphate + H+  (vacuolar membrane)
   Genes: DPP1

511. PA phosphatase (1-16:0, 2-16:1), vacuolar membrane (r_2352), EC 3.1.3.4, 3.1.3.81
   phosphatidate (1-16:0, 2-16:1) + H2O => phosphate + diglyceride (1-16:0, 2-16:1)  (vacuolar membrane)
   Genes: DPP1

512. DGPP phosphatase (1-16:1, 2-16:1), vacuolar membrane (r_3225), EC 3.1.3.4, 3.1.3.81
   H2O + 1,2-diacylglycerol 3-diphosphate (1-16:1, 2-16:1) => phosphate + phosphatidate (1-16:1, 2-16:1) + H+  (vacuolar membrane)
   Genes: DPP1

513. PA phosphatase (1-16:1, 2-16:1), vacuolar membrane (r_2354), EC 3.1.3.4, 3.1.3.81
   H2O + phosphatidate (1-16:1, 2-16:1) => phosphate + diglyceride (1-16:1, 2-16:1)  (vacuolar membrane)
   Genes: DPP1

514. DGPP phosphatase (1-18:0, 2-16:1), vacuolar membrane (r_3226), EC 3.1.3.4, 3.1.3.81
   H2O + 1,2-diacylglycerol 3-diphosphate (1-18:0, 2-16:1) => phosphate + phosphatidate (1-18:0, 2-16:1) + H+  (vacuolar membrane)
   Genes: DPP1

515. PA phosphatase (1-18:0, 2-16:1), vacuolar membrane (r_2356), EC 3.1.3.4, 3.1.3.81
   H2O + phosphatidate (1-18:0, 2-16:1) => phosphate + diglyceride (1-18:0, 2-16:1)  (vacuolar membrane)
   Genes: DPP1

516. DGPP phosphatase (1-18:1, 2-16:1), vacuolar membrane (r_3227), EC 3.1.3.4, 3.1.3.81
   H2O + 1,2-diacylglycerol 3-diphosphate (1-18:1, 2-16:1) => phosphate + phosphatidate (1-18:1, 2-16:1) + H+  (vacuolar membrane)
   Genes: DPP1

517. PA phosphatase (1-18:1, 2-16:1), vacuolar membrane (r_2358), EC 3.1.3.4, 3.1.3.81
   H2O + phosphatidate (1-18:1, 2-16:1) => phosphate + diglyceride (1-18:1, 2-16:1)  (vacuolar membrane)
   Genes: DPP1

518. DGPP phosphatase (1-16:0, 2-18:1), vacuolar membrane (r_3228), EC 3.1.3.4, 3.1.3.81
   H2O + 1,2-diacylglycerol 3-diphosphate (1-16:0, 2-18:1) => phosphate + phosphatidate (1-16:0, 2-18:1) + H+  (vacuolar membrane)
   Genes: DPP1

519. PA phosphatase (1-16:0, 2-18:1), vacuolar membrane (r_2353), EC 3.1.3.4, 3.1.3.81
   H2O + phosphatidate (1-16:0, 2-18:1) => phosphate + diglyceride (1-16:0, 2-18:1)  (vacuolar membrane)
   Genes: DPP1

520. DGPP phosphatase (1-16:1, 2-18:1), vacuolar membrane (r_3229), EC 3.1.3.4, 3.1.3.81
   H2O + 1,2-diacylglycerol 3-diphosphate (1-16:1, 2-18:1) => phosphate + phosphatidate (1-16:1, 2-18:1) + H+  (vacuolar membrane)
   Genes: DPP1

521. PA phosphatase (1-16:1, 2-18:1), vacuolar membrane (r_2355), EC 3.1.3.4, 3.1.3.81
   H2O + phosphatidate (1-16:1, 2-18:1) => phosphate + diglyceride (1-16:1, 2-18:1)  (vacuolar membrane)
   Genes: DPP1

522. DGPP phosphatase (1-18:0, 2-18:1), vacuolar membrane (r_3230), EC 3.1.3.4, 3.1.3.81
   H2O + 1,2-diacylglycerol 3-diphosphate (1-18:0, 2-18:1) => phosphate + phosphatidate (1-18:0, 2-18:1) + H+  (vacuolar membrane)
   Genes: DPP1

523. PA phosphatase (1-18:0, 2-18:1), vacuolar membrane (r_2357), EC 3.1.3.4, 3.1.3.81
   H2O + phosphatidate (1-18:0, 2-18:1) => phosphate + diglyceride (1-18:0, 2-18:1)  (vacuolar membrane)
   Genes: DPP1

524. DGPP phosphatase (1-18:1, 2-18:1), vacuolar membrane (r_3231), EC 3.1.3.4, 3.1.3.81
   H2O + 1,2-diacylglycerol 3-diphosphate (1-18:1, 2-18:1) => phosphate + phosphatidate (1-18:1, 2-18:1) + H+  (vacuolar membrane)
   Genes: DPP1

525. PA phosphatase (1-18:1, 2-18:1), vacuolar membrane (r_2359), EC 3.1.3.4, 3.1.3.81
   H2O + phosphatidate (1-18:1, 2-18:1) => phosphate + diglyceride (1-18:1, 2-18:1)  (vacuolar membrane)
   Genes: DPP1

526. lysoPA phosphatase (16:0), vacuolar membrane (r_3244), EC 3.1.3.4, 3.1.3.81
   H2O + 1-acyl-sn-glycerol 3-phosphate (16:0) => phosphate + 1-monoglyceride (16:0)  (vacuolar membrane)
   Genes: DPP1

527. lysoPA phosphatase (16:1), vacuolar membrane (r_3245), EC 3.1.3.4, 3.1.3.81
   H2O + 1-acyl-sn-glycerol 3-phosphate (16:1) => phosphate + 1-monoglyceride (16:1)  (vacuolar membrane)
   Genes: DPP1

528. lysoPA phosphatase (18:0), vacuolar membrane (r_3246), EC 3.1.3.4, 3.1.3.81
   H2O + 1-acyl-sn-glycerol 3-phosphate (18:0) => phosphate + 1-monoglyceride (18:0)  (vacuolar membrane)
   Genes: DPP1

529. lysoPA phosphatase (18:1), vacuolar membrane (r_3247), EC 3.1.3.4, 3.1.3.81
   H2O + 1-acyl-sn-glycerol 3-phosphate (18:1) => phosphate + 1-monoglyceride (18:1)  (vacuolar membrane)
   Genes: DPP1

530. TAG lipase (1-16:0, 2-16:1, 3-16:0), lipid particle (r_3264), EC 3.1.1.-, 3.1.1.3
   triglyceride (1-16:0, 2-16:1, 3-16:0) + H2O => H+ + palmitate + diglyceride (1-16:0, 2-16:1)  (lipid particle)
   Genes: LDH1 or TGL4 or TGL3 or TGL5 or ATG15

531. TAG lipase (1-16:0, 2-16:1, 3-16:1), lipid particle (r_3265), EC 3.1.1.-, 3.1.1.3
   triglyceride (1-16:0, 2-16:1, 3-16:1) + H2O => H+ + palmitoleate + diglyceride (1-16:0, 2-16:1)  (lipid particle)
   Genes: LDH1 or TGL4 or TGL3 or TGL5

532. TAG lipase (1-16:0, 2-16:1, 3-18:0), lipid particle (r_3266), EC 3.1.1.-, 3.1.1.3
   triglyceride (1-16:0, 2-16:1, 3-18:0) + H2O => H+ + stearate + diglyceride (1-16:0, 2-16:1)  (lipid particle)
   Genes: LDH1 or TGL4 or TGL3 or TGL5

533. TAG lipase (1-16:0, 2-16:1, 3-18:1), lipid particle (r_3267), EC 3.1.1.-, 3.1.1.3
   triglyceride (1-16:0, 2-16:1, 3-18:1) + H2O => H+ + oleate + diglyceride (1-16:0, 2-16:1)  (lipid particle)
   Genes: LDH1 or TGL4 or TGL3 or TGL5

534. TAG lipase (1-16:1, 2-16:1, 3-16:0), lipid particle (r_3268), EC 3.1.1.-, 3.1.1.3
   triglyceride (1-16:1, 2-16:1, 3-16:0) + H2O => H+ + palmitate + diglyceride (1-16:1, 2-16:1)  (lipid particle)
   Genes: LDH1 or TGL4 or TGL3 or TGL5

535. TAG lipase (1-16:1, 2-16:1, 3-16:1), lipid particle (r_3269), EC 3.1.1.-, 3.1.1.3
   triglyceride (1-16:1, 2-16:1, 3-16:1) + H2O => H+ + palmitoleate + diglyceride (1-16:1, 2-16:1)  (lipid particle)
   Genes: LDH1 or TGL4 or TGL3 or TGL5

536. TAG lipase (1-16:1, 2-16:1, 3-18:0), lipid particle (r_3270), EC 3.1.1.-, 3.1.1.3
   triglyceride (1-16:1, 2-16:1, 3-18:0) + H2O => H+ + stearate + diglyceride (1-16:1, 2-16:1)  (lipid particle)
   Genes: LDH1 or TGL4 or TGL3 or TGL5

537. TAG lipase (1-16:1, 2-16:1, 3-18:1), lipid particle (r_3271), EC 3.1.1.-, 3.1.1.3
   triglyceride (1-16:1, 2-16:1, 3-18:1) + H2O => H+ + oleate + diglyceride (1-16:1, 2-16:1)  (lipid particle)
   Genes: LDH1 or TGL4 or TGL3 or TGL5

538. TAG lipase (1-18:0, 2-16:1, 3-16:0), lipid particle (r_3272), EC 3.1.1.-, 3.1.1.3
   triglyceride (1-18:0, 2-16:1, 3-16:0) + H2O => H+ + palmitate + diglyceride (1-18:0, 2-16:1)  (lipid particle)
   Genes: LDH1 or TGL4 or TGL3 or TGL5

539. TAG lipase (1-18:0, 2-16:1, 3-16:1), lipid particle (r_3273), EC 3.1.1.-, 3.1.1.3
   triglyceride (1-18:0, 2-16:1, 3-16:1) + H2O => H+ + palmitoleate + diglyceride (1-18:0, 2-16:1)  (lipid particle)
   Genes: LDH1 or TGL4 or TGL3 or TGL5

540. TAG lipase (1-18:0, 2-16:1, 3-18:0), lipid particle (r_3274), EC 3.1.1.-, 3.1.1.3
   triglyceride (1-18:0, 2-16:1, 3-18:0) + H2O => H+ + stearate + diglyceride (1-18:0, 2-16:1)  (lipid particle)
   Genes: LDH1 or TGL4 or TGL3 or TGL5

541. TAG lipase (1-18:0, 2-16:1, 3-18:1), lipid particle (r_3275), EC 3.1.1.-, 3.1.1.3
   triglyceride (1-18:0, 2-16:1, 3-18:1) + H2O => H+ + oleate + diglyceride (1-18:0, 2-16:1)  (lipid particle)
   Genes: LDH1 or TGL4 or TGL3 or TGL5

542. TAG lipase (1-18:1, 2-16:1, 3-16:0), lipid particle (r_3276), EC 3.1.1.-, 3.1.1.3
   triglyceride (1-18:1, 2-16:1, 3-16:0) + H2O => H+ + palmitate + diglyceride (1-18:1, 2-16:1)  (lipid particle)
   Genes: LDH1 or TGL4 or TGL3 or TGL5

543. TAG lipase (1-18:1, 2-16:1, 3-16:1), lipid particle (r_3277), EC 3.1.1.-, 3.1.1.3
   triglyceride (1-18:1, 2-16:1, 3-16:1) + H2O => H+ + palmitoleate + diglyceride (1-18:1, 2-16:1)  (lipid particle)
   Genes: LDH1 or TGL4 or TGL3 or TGL5

544. TAG lipase (1-18:1, 2-16:1, 3-18:0), lipid particle (r_3278), EC 3.1.1.-, 3.1.1.3
   triglyceride (1-18:1, 2-16:1, 3-18:0) + H2O => H+ + stearate + diglyceride (1-18:1, 2-16:1)  (lipid particle)
   Genes: LDH1 or TGL4 or TGL3 or TGL5

545. TAG lipase (1-18:1, 2-16:1, 3-18:1), lipid particle (r_3279), EC 3.1.1.-, 3.1.1.3
   triglyceride (1-18:1, 2-16:1, 3-18:1) + H2O => H+ + oleate + diglyceride (1-18:1, 2-16:1)  (lipid particle)
   Genes: LDH1 or TGL4 or TGL3 or TGL5

546. TAG lipase (1-16:0, 2-18:1, 3-16:0), lipid particle (r_3280), EC 3.1.1.-, 3.1.1.3
   triglyceride (1-16:0, 2-18:1, 3-16:0) + H2O => H+ + palmitate + diglyceride (1-16:0, 2-18:1)  (lipid particle)
   Genes: LDH1 or TGL4 or TGL3 or TGL5

547. TAG lipase (1-16:0, 2-18:1, 3-16:1), lipid particle (r_3281), EC 3.1.1.-, 3.1.1.3
   triglyceride (1-16:0, 2-18:1, 3-16:1) + H2O => H+ + palmitoleate + diglyceride (1-16:0, 2-18:1)  (lipid particle)
   Genes: LDH1 or TGL4 or TGL3 or TGL5

548. TAG lipase (1-16:0, 2-18:1, 3-18:0), lipid particle (r_3282), EC 3.1.1.-, 3.1.1.3
   triglyceride (1-16:0, 2-18:1, 3-18:0) + H2O => H+ + stearate + diglyceride (1-16:0, 2-18:1)  (lipid particle)
   Genes: LDH1 or TGL4 or TGL3 or TGL5

549. TAG lipase (1-16:0, 2-18:1, 3-18:1), lipid particle (r_3283), EC 3.1.1.-, 3.1.1.3
   triglyceride (1-16:0, 2-18:1, 3-18:1) + H2O => H+ + oleate + diglyceride (1-16:0, 2-18:1)  (lipid particle)
   Genes: LDH1 or TGL4 or TGL3 or TGL5

550. TAG lipase (1-16:1, 2-18:1, 3-16:0), lipid particle (r_3284), EC 3.1.1.-, 3.1.1.3
   triglyceride (1-16:1, 2-18:1, 3-16:0) + H2O => H+ + palmitate + diglyceride (1-16:1, 2-18:1)  (lipid particle)
   Genes: LDH1 or TGL4 or TGL3 or TGL5

551. TAG lipase (1-16:1, 2-18:1, 3-16:1), lipid particle (r_3285), EC 3.1.1.-, 3.1.1.3
   triglyceride (1-16:1, 2-18:1, 3-16:1) + H2O => H+ + palmitoleate + diglyceride (1-16:1, 2-18:1)  (lipid particle)
   Genes: LDH1 or TGL4 or TGL3 or TGL5

552. TAG lipase (1-16:1, 2-18:1, 3-18:0), lipid particle (r_3286), EC 3.1.1.-, 3.1.1.3
   triglyceride (1-16:1, 2-18:1, 3-18:0) + H2O => H+ + stearate + diglyceride (1-16:1, 2-18:1)  (lipid particle)
   Genes: LDH1 or TGL4 or TGL3 or TGL5

553. TAG lipase (1-16:1, 2-18:1, 3-18:1), lipid particle (r_3287), EC 3.1.1.-, 3.1.1.3
   triglyceride (1-16:1, 2-18:1, 3-18:1) + H2O => H+ + oleate + diglyceride (1-16:1, 2-18:1)  (lipid particle)
   Genes: LDH1 or TGL4 or TGL3 or TGL5

554. TAG lipase (1-18:0, 2-18:1, 3-16:0), lipid particle (r_3288), EC 3.1.1.-, 3.1.1.3
   triglyceride (1-18:0, 2-18:1, 3-16:0) + H2O => H+ + palmitate + diglyceride (1-18:0, 2-18:1)  (lipid particle)
   Genes: LDH1 or TGL4 or TGL3 or TGL5

555. TAG lipase (1-18:0, 2-18:1, 3-16:1), lipid particle (r_3289), EC 3.1.1.-, 3.1.1.3
   triglyceride (1-18:0, 2-18:1, 3-16:1) + H2O => H+ + palmitoleate + diglyceride (1-18:0, 2-18:1)  (lipid particle)
   Genes: LDH1 or TGL4 or TGL3 or TGL5

556. TAG lipase (1-18:0, 2-18:1, 3-18:0), lipid particle (r_3290), EC 3.1.1.-, 3.1.1.3
   triglyceride (1-18:0, 2-18:1, 3-18:0) + H2O => H+ + stearate + diglyceride (1-18:0, 2-18:1)  (lipid particle)
   Genes: LDH1 or TGL4 or TGL3 or TGL5

557. TAG lipase (1-18:0, 2-18:1, 3-18:1), lipid particle (r_3291), EC 3.1.1.-, 3.1.1.3
   triglyceride (1-18:0, 2-18:1, 3-18:1) + H2O => H+ + oleate + diglyceride (1-18:0, 2-18:1)  (lipid particle)
   Genes: LDH1 or TGL4 or TGL3 or TGL5

558. TAG lipase (1-18:1, 2-18:1, 3-16:0), lipid particle (r_3292), EC 3.1.1.-, 3.1.1.3
   triglyceride (1-18:1, 2-18:1, 3-16:0) + H2O => H+ + palmitate + diglyceride (1-18:1, 2-18:1)  (lipid particle)
   Genes: LDH1 or TGL4 or TGL3 or TGL5

559. TAG lipase (1-18:1, 2-18:1, 3-16:1), lipid particle (r_3293), EC 3.1.1.-, 3.1.1.3
   triglyceride (1-18:1, 2-18:1, 3-16:1) + H2O => H+ + palmitoleate + diglyceride (1-18:1, 2-18:1)  (lipid particle)
   Genes: LDH1 or TGL4 or TGL3 or TGL5

560. TAG lipase (1-18:1, 2-18:1, 3-18:0), lipid particle (r_3294), EC 3.1.1.-, 3.1.1.3
   triglyceride (1-18:1, 2-18:1, 3-18:0) + H2O => H+ + stearate + diglyceride (1-18:1, 2-18:1)  (lipid particle)
   Genes: LDH1 or TGL4 or TGL3 or TGL5

561. TAG lipase (1-18:1, 2-18:1, 3-18:1), lipid particle (r_3295), EC 3.1.1.-, 3.1.1.3
   triglyceride (1-18:1, 2-18:1, 3-18:1) + H2O => H+ + oleate + diglyceride (1-18:1, 2-18:1)  (lipid particle)
   Genes: LDH1 or TGL4 or TGL3 or TGL5

562. PC phospholipase A2 (1-16:0, 2-16:1), lipid particle (r_3316), EC 3.1.1.3
   H2O + phosphatidylcholine (1-16:0, 2-16:1) => H+ + palmitoleate + 1-acylglycerophosphocholine (16:0)  (lipid particle)
   Genes: TGL4

563. PC phospholipase A2 (1-16:1, 2-16:1), lipid particle (r_3317), EC 3.1.1.3
   H2O + phosphatidylcholine (1-16:1, 2-16:1) => H+ + palmitoleate + 1-acylglycerophosphocholine (16:1)  (lipid particle)
   Genes: TGL4

564. PC phospholipase A2 (1-18:0, 2-16:1), lipid particle (r_3318), EC 3.1.1.3
   H2O + phosphatidylcholine (1-18:0, 2-16:1) => H+ + palmitoleate + 1-acylglycerophosphocholine (18:0)  (lipid particle)
   Genes: TGL4

565. PC phospholipase A2 (1-18:1, 2-16:1), lipid particle (r_3319), EC 3.1.1.3
   H2O + phosphatidylcholine (1-18:1, 2-16:1) => H+ + palmitoleate + 1-acylglycerophosphocholine (18:1)  (lipid particle)
   Genes: TGL4

566. PC phospholipase A2 (1-16:0, 2-18:1), lipid particle (r_3320), EC 3.1.1.3
   H2O + phosphatidylcholine (1-16:0, 2-18:1) => H+ + oleate + 1-acylglycerophosphocholine (16:0)  (lipid particle)
   Genes: TGL4

567. PC phospholipase A2 (1-16:1, 2-18:1), lipid particle (r_3321), EC 3.1.1.3
   H2O + phosphatidylcholine (1-16:1, 2-18:1) => H+ + oleate + 1-acylglycerophosphocholine (16:1)  (lipid particle)
   Genes: TGL4

568. PC phospholipase A2 (1-18:0, 2-18:1), lipid particle (r_3322), EC 3.1.1.3
   H2O + phosphatidylcholine (1-18:0, 2-18:1) => H+ + oleate + 1-acylglycerophosphocholine (18:0)  (lipid particle)
   Genes: TGL4

569. PC phospholipase A2 (1-18:1, 2-18:1), lipid particle (r_3323), EC 3.1.1.3
   H2O + phosphatidylcholine (1-18:1, 2-18:1) => H+ + oleate + 1-acylglycerophosphocholine (18:1)  (lipid particle)
   Genes: TGL4

570. PE phospholipase A2 (1-16:0, 2-16:1), lipid particle (r_3324), EC 3.1.1.3
   H2O + phosphatidylethanolamine (1-16:0, 2-16:1) => H+ + palmitoleate + 1-acylglycerophosphoethanolamine (16:0)  (lipid particle)
   Genes: TGL4

571. PE phospholipase A2 (1-16:1, 2-16:1), lipid particle (r_3325), EC 3.1.1.3
   H2O + phosphatidylethanolamine (1-16:1, 2-16:1) => H+ + palmitoleate + 1-acylglycerophosphoethanolamine (16:1)  (lipid particle)
   Genes: TGL4

572. PE phospholipase A2 (1-18:0, 2-16:1), lipid particle (r_3326), EC 3.1.1.3
   H2O + phosphatidylethanolamine (1-18:0, 2-16:1) => H+ + palmitoleate + 1-acylglycerophosphoethanolamine (18:0)  (lipid particle)
   Genes: TGL4

573. PE phospholipase A2 (1-18:1, 2-16:1), lipid particle (r_3327), EC 3.1.1.3
   H2O + phosphatidylethanolamine (1-18:1, 2-16:1) => H+ + palmitoleate + 1-acylglycerophosphoethanolamine (18:1)  (lipid particle)
   Genes: TGL4

574. PE phospholipase A2 (1-16:0, 2-18:1), lipid particle (r_3328), EC 3.1.1.3
   H2O + phosphatidylethanolamine (1-16:0, 2-18:1) => H+ + oleate + 1-acylglycerophosphoethanolamine (16:0)  (lipid particle)
   Genes: TGL4

575. PE phospholipase A2 (1-16:1, 2-18:1), lipid particle (r_3329), EC 3.1.1.3
   H2O + phosphatidylethanolamine (1-16:1, 2-18:1) => H+ + oleate + 1-acylglycerophosphoethanolamine (16:1)  (lipid particle)
   Genes: TGL4

576. PE phospholipase A2 (1-18:0, 2-18:1), lipid particle (r_3330), EC 3.1.1.3
   H2O + phosphatidylethanolamine (1-18:0, 2-18:1) => H+ + oleate + 1-acylglycerophosphoethanolamine (18:0)  (lipid particle)
   Genes: TGL4

577. PE phospholipase A2 (1-18:1, 2-18:1), lipid particle (r_3331), EC 3.1.1.3
   H2O + phosphatidylethanolamine (1-18:1, 2-18:1) => H+ + oleate + 1-acylglycerophosphoethanolamine (18:1)  (lipid particle)
   Genes: TGL4

578. raffinose invertase (r_4042), EC 5.3.1.16
   raffinose => D-fructose + melibiose  (extracellular)
   Genes: HIS4

579. asparagine synthase (glutamine-hydrolysing) (r_0211), EC 6.3.5.4
   ATP + H2O + L-aspartate + L-glutamine => AMP + diphosphate + H+ + L-asparagine + L-glutamate  (cytoplasm)
   Genes: ASN2 or ASN1

580. L-asparaginase (r_0679), EC 3.5.1.1
   H2O + L-asparagine => ammonium + L-aspartate  (cytoplasm)
   Genes: ASP1

581. aspartate kinase (r_0215), EC 2.7.2.4
   ATP + L-aspartate => 4-phospho-L-aspartate + ADP  (cytoplasm)
   Genes: HOM3

582. aspartate-semialdehyde dehydrogenase (r_0219), EC 1.2.1.11
   4-phospho-L-aspartate + H+ + NADPH => L-aspartate 4-semialdehyde + NADP(+) + phosphate  (cytoplasm)
   Genes: HOM2

583. homoserine dehydrogenase (NADH) (r_0546), EC 1.1.1.3
   H+ + L-aspartate 4-semialdehyde + NADH => L-homoserine + NAD  (cytoplasm)
   Genes: HOM6

584. homoserine kinase (r_0548), EC 2.7.1.39
   ATP + L-homoserine => ADP + H+ + O-phospho-L-homoserine  (cytoplasm)
   Genes: THR1

585. threonine synthase (r_1041), EC 4.2.3.1
   H2O + O-phospho-L-homoserine => L-threonine + phosphate  (cytoplasm)
   Genes: THR4

586. L-threonine deaminase (r_0692), EC 4.3.1.17, 4.3.1.19
   L-threonine => 2-oxobutanoate + ammonium  (cytoplasm)
   Genes: CHA1

587. threonine aldolase (r_1040), EC 4.1.2.48
   L-threonine => acetaldehyde + L-glycine  (cytoplasm)
   Genes: GLY1

588. homoserine dehydrogenase (NADP) (r_0547), EC 1.1.1.3
   H+ + L-aspartate 4-semialdehyde + NADPH => L-homoserine + NADP(+)  (cytoplasm)
   Genes: HOM6

589. glycerol-3-phosphate dehydrogenase (fad) (r_0490), EC 1.1.5.3
   FAD + glycerol 3-phosphate => dihydroxyacetone phosphate + FADH2  (mitochondrion)
   Genes: GUT2

590. glycerol-3-phosphate dehydrogenase (NAD) (r_0492), EC 1.1.1.8
   dihydroxyacetone phosphate + H+ + NADH => glycerol 3-phosphate + NAD  (mitochondrion)
   Genes: KLLA0_C04004g